Organism: Domibacillus mangrovi. Proteins placed by automatic annotation (unreviewed entries).

Sub-pathway: glutaryl-CoA from L-lysine
Step 6 of 6: dihydrolipoyllysine-residue succinyltransferase (EC 2.3.1.61). Genes: BLL40_07800 (A0A1Q5P3D4)
  N(6)-[(R)-dihydrolipoyl]-L-lysyl-[protein] + succinyl-CoA = N(6)-[(R)-S(8)-succinyldihydrolipoyl]-L-lysyl-[protein] + CoA [RHEA:15213]

Pathway: L-lysine degradation via saccharopine pathway (amino-acid degradation) in Domibacillus mangrovi.
